Organism: Marinomonas mediterranea MMB-1. Proteins placed by automatic annotation (unreviewed entries).

Sub-pathway: glutaryl-CoA from L-lysine
Step 6 of 6: dihydrolipoyllysine-residue succinyltransferase (EC 2.3.1.61). Genes: Marme_1514 (F2JY44)
  N(6)-[(R)-dihydrolipoyl]-L-lysyl-[protein] + succinyl-CoA = N(6)-[(R)-S(8)-succinyldihydrolipoyl]-L-lysyl-[protein] + CoA [RHEA:15213]

Pathway: L-lysine degradation via saccharopine pathway (amino-acid degradation) in Marinomonas mediterranea MMB-1.
